Nucleotide Metabolism in Niastella yeongjuensis DSM 17621
Subsystem of EMBL GEMs Niastella yeongjuensis DSM 17621, a genome-scale metabolic model of Niastella yeongjuensis DSM 17621. It holds 3 reactions and 3 genes.
The model file names no subsystems; reactions are grouped by the subsystem or pathway that their identifiers have in BiGG, VMH, KEGG or MetaCyc, so a group may be only a fragment of its pathway.

1. Adenylate kinase (Inorganic triphosphate), EC 2.7.4.3
   AMP + Inorganic triphosphate <-> ADP + Diphosphate  (cytosol)
   Genes: WP_081200354.1

2. CTP synthase  NH3, EC 6.3.4.2
   ATP + Ammonium + UTP -> ADP + CTP + 2 H+ + Phosphate  (cytosol)
   Genes: WP_081198329.1

3. 5-Methylcytosine aminohydrolase, EC 3.5.4.1
   H+ + H2O + 5-Methylcytosine <-> Ammonium + Thymine  (cytosol)
   Genes: WP_081199024.1

Genes: WP_081200354.1, WP_081198329.1, WP_081199024.1